Organism: Gossypium hirsutum
Source: MapMan bin assignment (PLAZA 5.0)

Stomatal closure signalling (4):
Gohir.A07G001000, Gohir.D07G001400, Gohir.D07G061400, Gohir.A07G057100

MapMan bin: External stimuli response > drought
Identifier: 26.5
Parent bin: External stimuli response
Child terms with annotated genes: External stimuli response > drought > stomatal closure signalling (4)
